Organism: Oryza barthii. Proteins placed by automatic annotation (unreviewed entries).

Sub-pathway: D-glyceraldehyde 3-phosphate and glycerone phosphate from D-glucose
Step 1 of 4: hexokinase (EC 2.7.1.1); glucokinase (EC 2.7.1.2). Genes: OBART01G05780 (A0A0D3EKI5), OBART01G29300 (A0A0D3ETH5), OBART01G30420 (A0A0D3ETV6), OBART01G43480 (A0A0D3EYH8), OBART05G05740 (A0A0D3G422), OBART05G14310 (A0A0D3G6Y1), OBART05G23200 (A0A0D3G9X8), OBART05G23750 (A0A0D3GA42), OBART07G06370 (A0A0D3GND2), OBART07G12790 (A0A0D3GQG3)
  D-glucose + ATP = D-glucose 6-phosphate + ADP + H(+) [RHEA:17825]
  a D-hexose + ATP = a D-hexose 6-phosphate + ADP + H(+) [RHEA:22740]
  D-fructose + ATP = D-fructose 6-phosphate + ADP + H(+) [RHEA:16125]
Step 2 of 4: glucose-6-phosphate isomerase (EC 5.3.1.9). Genes: pgi (A0A0D3FPP4)
  alpha-D-glucose 6-phosphate = beta-D-fructose 6-phosphate [RHEA:11816]
Step 3 of 4: diphosphate--fructose-6-phosphate 1-phosphotransferase (EC 2.7.1.90). Genes: OBART06G09330 (A0A0D3GEV2), PFP-ALPHA (A0A0D3GG10)
  beta-D-fructose 6-phosphate + diphosphate = beta-D-fructose 1,6-bisphosphate + phosphate + H(+) [RHEA:13613]
Step 3 of 4: 6-phosphofructokinase (EC 2.7.1.11). Genes: PFK (A0A0D3EKJ9), OBART09G14050 (A0A0D3H846), OBART10G09410 (A0A0D3HDH1)
  beta-D-fructose 6-phosphate + ATP = beta-D-fructose 1,6-bisphosphate + ADP + H(+) [RHEA:16109]
Step 4 of 4: fructose-bisphosphate aldolase (EC 4.1.2.13). Genes: OBART01G01180 (A0A0D3EIZ3), OBART01G41010 (A0A0D3EXK7), OBART05G15800 (A0A0D3G7F4), OBART06G20650 (A0A0D3GIK0), OBART08G01390 (A0A0D3GVV0), OBART09G00650 (A0A0D3H3L7), OBART10G03380 (A0A0D3HBH5), OBART11G04480 (A0A0D3HIR1), OBART12G04240 (A0A0D3HRW4)
  beta-D-fructose 1,6-bisphosphate = D-glyceraldehyde 3-phosphate + dihydroxyacetone phosphate [RHEA:14729]

Sub-pathway: pyruvate from D-glyceraldehyde 3-phosphate
Step 3 of 5: phosphoglycerate mutase (2,3-diphosphoglycerate-dependent) (EC 5.4.2.11); phosphoglycerate mutase (2,3-diphosphoglycerate-independent) (EC 5.4.2.12). Genes: OBART01G35110 (A0A0D3EVG9), OBART03G16110 (A0A0D3FI23), OBART05G20580 (A0A0D3G927)
  (2R)-2-phosphoglycerate = (2R)-3-phosphoglycerate [RHEA:15901]
Step 5 of 5: pyruvate kinase (EC 2.7.1.40). Genes: OBART01G11110 (A0A0D3EMC2), OBART01G25370 (A0A0D3ES34), OBART03G15760 (A0A0D3FHY3), OBART03G29080 (A0A0D3FM99), OBART04G29690 (A0A0D3G1Q8), OBART07G05180 (A0A0D3GN01), OBART10G19210 (A0A0D3HGU1), OBART11G03140 (A0A0D3HI89), OBART11G06750 (A0A0D3HJL7), OBART12G02800 (A0A0D3HRE6)
  pyruvate + ATP = phosphoenolpyruvate + ADP + H(+) [RHEA:18157]

Not placed at a step:
Other members. Genes: PFP-ALPHA (A0A0D3F9N2), OBART02G30060 (A0A0D3F9N3), OBART03G10620 (A0A0D3FG86), OBART03G11740 (A0A0D3FGM1), OBART06G02280 (A0A0D3GCH8), OBART09G04470 (A0A0D3H4W3), OBART09G08120 (A0A0D3H661), OBART09G10280 (A0A0D3H6V3), OBART10G03570 (A0A0D3HBJ4)

Pathway: glycolysis (carbohydrate degradation) in Oryza barthii.
